Organism: Glycine max
Source: MapMan bin assignment (PLAZA 5.0)

Genes assigned to this bin (2):
- LOC100806392 (phosphoglucan phosphatase LSF1, chloroplastic)
- LOC100814503 (phosphoglucan phosphatase LSF1, chloroplastic)

MapMan bin: Carbohydrate metabolism > starch metabolism > degradation > dephosphorylation > alpha-amylase-binding scaffold protein (LSF1)
Identifier: 3.2.3.2.3
Parent bin: Carbohydrate metabolism > starch metabolism > degradation > dephosphorylation
